Guanine degradation in Martelella mediterranea

Class: Purine metabolism. Proteins placed by automatic annotation (unreviewed entries).

Sub-pathway: xanthine from guanine
Step 1 of 1: guanine deaminase (EC 3.5.4.3). Genes: EDC90_1005166 (A0A4R3P3J4)
  guanine + H2O + H(+) = xanthine + NH4(+) [RHEA:14665]
